Organism: Pseudoblastomonas halimionae. Proteins placed by automatic annotation (unreviewed entries).

Sub-pathway: 5-phospho-alpha-D-ribose 1-diphosphate from D-ribose 5-phosphate (route I)
Step 1 of 1: ribose-phosphate diphosphokinase (EC 2.7.6.1). Genes: prs (GRI68_12435, A0A6I4U5I2)
  D-ribose 5-phosphate + ATP = 5-phospho-alpha-D-ribose 1-diphosphate + AMP + H(+) [RHEA:15609]

Pathway: 5-phospho-alpha-D-ribose 1-diphosphate biosynthesis (metabolic intermediate biosynthesis) in Pseudoblastomonas halimionae.
